Protein ubiquitination in Castor canadensis

Class: Protein modification. Proteins placed by automatic annotation (unreviewed entries).

Member: small monomeric GTPase (EC 3.6.5.2). Genes: Rab40b (A0A250XXT6)
  GTP + H2O = GDP + phosphate + H(+) [RHEA:19669]
Member: non-specific serine/threonine protein kinase (EC 2.7.11.1). Genes: Dcaf1 (A0A8B7VC45)
  L-threonyl-[protein] + ATP = O-phospho-L-threonyl-[protein] + ADP + H(+) [RHEA:46608]
  L-seryl-[protein] + ATP = O-phospho-L-seryl-[protein] + ADP + H(+) [RHEA:17989]
Other members. Genes: Kctd11 (A0A250XWN0), Asb13 (A0A250XXJ3), Neurl2 (A0A250XXN9), Kctd10 (A0A250XYC5), Asb7 (A0A250XYC7), Tnfaip1 (A0A250XYC8), Marchf9 (A0A250XYZ0), Dtx3 (A0A250XZ09), Socs4 (A0A250Y0X4), Dcaf13 (A0A250Y120), Klhl21 (A0A250Y362), Smurf1 (A0A250Y4Y0), Cul1 (A0A250Y4Y9), Ddb1 (A0A250Y6X8), Hectd1 (A0A250Y8L4), Skp1 (A0A250YAN1), Rnf5 (A0A250YBA2), Socs2 (A0A250YBW6), Socs3 (A0A250YCQ2), Rnf114 (A0A250YCU2), Rnf138 (A0A250YDK0), Asb8 (A0A250YEJ0), Siah2 (A0A250YFF6), Kctd13 (A0A250YFM4), Asb1 (A0A250YFU6), Rnf2 (A0A250YFV2), Spop (A0A250YGT5), Asb6 (A0A250YHP5), Fbxo9 (A0A250YI34), Ubr7 (A0A250YI37), Mylip (A0A250YI45), Rnf8 (A0A250YIX0), Prpf19 (A0A250YJ60), Traf6 (A0A250YJH2), Fbxo31 (A0A250YJS9), Keap1 (A0A250YKD0), Fbxl5 (A0A250YKU8), Cul3 (A0A250YL56), Anapc2 (A0A250YLJ1), Anapc4 (A0A250YLN1), Dzip3 (A0A8B7TIK6), Socs1 (A0A8B7TP42), Ltn1 (A0A8B7TS36), Socs5 (A0A8B7TV72), Anapc5 (A0A8B7TW71), Dtx2 (A0A8B7TWQ1), Dtx1 (A0A8B7TY94), Ubr2 (A0A8B7TZ84), Rnf40 (A0A8B7U2K6), Spsb2 (A0A8B7U3C2), Ubr3 (A0A8B7U3W0), Klhl22 (A0A8B7UA02), Asb10 (A0A8B7UDA9), Chfr (A0A8B7UHP4), Klhl17 (A0A8B7UJ14), Dcaf11 (A0A8B7UJM6), Asb5 (A0A8B7UK58), Asb16 (A0A8B7UL05), Syvn1 (A0A8B7ULR1), Peli3 (A0A8B7ULW1), Ubr1 (A0A8B7UUS8), Dtx3l (A0A8B7UVQ0), Nedd4l (A0A8B7V313), Mib2 (A0A8B7V4V6), Sharpin (A0A8B7V568), Cbll1 (A0A8B7V619), Fbxo11 (A0A8B7V6F1), Cblc (A0A8B7VAR5), Uba7 (A0A8B7VBJ6), Rnf166 (A0A8B7VBR5), Cul4b (A0A8B7VC30), Ttc3 (A0A8B7VE72), Uba1 (A0A8B7VEX3), Asb4 (A0A8B7VH41), Cish (A0A8B7VH79), Fbxo45 (A0A8B7VLQ0), Rnf168 (A0A8B7VNQ5), Dtx4 (A0A8B7VRN8), Cbl (A0A8B7VS56), Wwp1 (A0A8B7VT05), Rnf43 (A0A8B7VUB6), Rnf185 (A0A8B7VVT0), Mkrn3 (A0A8B7VX61), Asb12 (A0A8B7VXM9), Siah1 (A0A8B7W069), Fbxo25 (A0A8B7W0R5), Ube3a (A0A8B7W478), Cblb (A0A8B7W5P3), Rnf152 (A0A8B7W9L2), Rnf125 (A0A8B7WBG8), Mkrn1 (A0A8B7WBU0), Peli2 (A0A8B7WCC8), Crbn (A0A8B7WDP6), Fbxo5 (A0A8B7WG66), Asb17 (A0A8B7WI80), Asb15 (A0A8C0WMY7), Ubac1 (A0A8C0XC76), Spsb4 (A0A8C0ZMB9), Wsb1 (A0A8C0ZP08), Peli1 (A0AC58KM04), Rnf20 (A0AC58KRC5), Rnf170 (A0AC58L0K8), Klhl36 (A0AC58L3D4), Rab40c (A0AC58LDV7), Klhl25 (A0AC58LKG6), Socs6 (A0AC58M8N4), Hecw2 (A0AC58MDG1), Rbck1 (A0AC58MMG8), Rnf146 (A0AC58MPD8), Anapc16 (A0AC58N0L3), Spsb1 (A0AC58N788), Kctd21 (A0AC58N9H9), Ring1 (A0AC58NAC3)
